Pathway: Staurosporine biosynthesis - Serratia grimesii
KEGG pathway sgri00404
Organism: Serratia grimesii (Prokaryotes > Bacteria > Enterobacteria > Serratia)
Genes are placed on KEGG's reference pathway by orthology. The organism may not use every step.
Only part of this genome's gene assignments is listed here.
Class: Metabolism > Biosynthesis of other secondary metabolites

Pyrrolnitrin biosynthesis, tryptophan => pyrrolnitrin (module M00790, complete in this genome):
1. L-Tryptophan => 7-Chloro-L-tryptophan. L-Tryptophan + FADH2 + Cl- + Oxygen + H+ <=> 7-Chloro-L-tryptophan + FAD + 2 H2O (R09570, EC 1.14.19.9). Catalysed by tryptophan 7-halogenase: prnA (SGBXF1_00333).
2. 7-Chloro-L-tryptophan => Monodechloroaminopyrrolnitrin. 7-Chloro-L-tryptophan + Oxygen <=> Monodechloroaminopyrrolnitrin + CO2 + 2 H2O (R11105). Catalysed by monodechloroaminopyrrolnitrin synthase: prnB (SGBXF1_00334).
3. Monodechloroaminopyrrolnitrin => Aminopyrrolnitrin. Monodechloroaminopyrrolnitrin + FADH2 + Cl- + Oxygen + H+ <=> Aminopyrrolnitrin + FAD + 2 H2O (R11106, EC 1.14.19.-). Catalysed by tetracycline 7-halogenase / FADH2 O2-dependent halogenase: soxA (SGBXF1_00335).
4. Aminopyrrolnitrin => Pyrrolnitrin. Aminopyrrolnitrin + 2 NADPH + 2 Oxygen + 2 H+ <=> Pyrrolnitrin + 2 NADP+ + 2 H2O (R11107, EC 1.14.13.-). Catalysed by aminopyrrolnitrin oxygenase: prnD (SGBXF1_00336).

Modules complete in this genome:
Pyrrolnitrin biosynthesis, tryptophan => pyrrolnitrin (M00790)
